Pathway: Aminoacyl-tRNA biosynthesis - Austwickia sp. Fred_18-Q3-R57-64_BATAC.85v2
KEGG pathway aus00970
Organism: Austwickia sp. Fred_18-Q3-R57-64_BATAC.85v2 (Prokaryotes > Bacteria > Actinomycetota > Austwickia)
Projected from a reference pathway through KEGG orthologs, so not all of it need apply to this organism.
Class: Genetic Information Processing > Translation

## Reactions
  L-Tyrosine => L-Tyrosyl-tRNA(Tyr). ATP + L-Tyrosine + tRNA(Tyr) <=> AMP + Diphosphate + L-Tyrosyl-tRNA(Tyr) (R02918, EC 6.1.1.1). Catalysed by tyrosyl-tRNA synthetase: IPK37_00020.
  L-Alanine => L-Alanyl-tRNA. ATP + L-Alanine + tRNA(Ala) <=> AMP + Diphosphate + L-Alanyl-tRNA (R03038, EC 6.1.1.7). Catalysed by alanyl-tRNA synthetase: alaS (IPK37_19555).
  L-Arginine => L-Arginyl-tRNA(Arg). ATP + L-Arginine + tRNA(Arg) <=> AMP + Diphosphate + L-Arginyl-tRNA(Arg) (R03646, EC 6.1.1.19). Catalysed by arginyl-tRNA synthetase: IPK37_01890.
  L-Asparaginyl-tRNA(Asn) => L-Aspartyl-tRNA(Asn). L-Asparaginyl-tRNA(Asn) + L-Glutamate + Orthophosphate + ADP <=> L-Aspartyl-tRNA(Asn) + L-Glutamine + ATP + H2O (R04212, EC 6.3.5.6). Catalysed by aspartyl-tRNA(Asn)/glutamyl-tRNA(Gln) amidotransferase subunit A: gatA (IPK37_01320), IPK37_04215; aspartyl-tRNA(Asn)/glutamyl-tRNA(Gln) amidotransferase subunit B: gatB (IPK37_01305); aspartyl-tRNA(Asn)/glutamyl-tRNA(Gln) amidotransferase subunit C: gatC (IPK37_01325).
  L-Cysteine => L-Cysteinyl-tRNA(Cys). ATP + L-Cysteine + tRNA(Cys) <=> AMP + Diphosphate + L-Cysteinyl-tRNA(Cys) (R03650, EC 6.1.1.16). Catalysed by cysteinyl-tRNA synthetase: IPK37_11285.
  L-Glutamine => Glutaminyl-tRNA. ATP + L-Glutamine + tRNA(Gln) <=> AMP + Diphosphate + Glutaminyl-tRNA (R03652, EC 6.1.1.18). Catalysed by glutaminyl-tRNA synthetase: IPK37_01195.
  Glutaminyl-tRNA => L-Glutamyl-tRNA(Gln). Glutaminyl-tRNA + L-Glutamate + Orthophosphate + ADP <=> L-Glutamyl-tRNA(Gln) + L-Glutamine + ATP + H2O (R03905, EC 6.3.5.7). Catalysed by aspartyl-tRNA(Asn)/glutamyl-tRNA(Gln) amidotransferase subunit A: gatA, IPK37_04215; aspartyl-tRNA(Asn)/glutamyl-tRNA(Gln) amidotransferase subunit B: gatB; aspartyl-tRNA(Asn)/glutamyl-tRNA(Gln) amidotransferase subunit C: gatC.
  Glycine => Glycyl-tRNA(Gly). ATP + Glycine + tRNA(Gly) <=> AMP + Diphosphate + Glycyl-tRNA(Gly) (R03654, EC 6.1.1.14). Catalysed by glycyl-tRNA synthetase: IPK37_04710.
  L-Histidine => L-Histidyl-tRNA(His). ATP + L-Histidine + tRNA(His) <=> AMP + Diphosphate + L-Histidyl-tRNA(His) (R03655, EC 6.1.1.21). Catalysed by histidyl-tRNA synthetase: IPK37_17070.
  L-Isoleucine => L-Isoleucyl-tRNA(Ile). ATP + L-Isoleucine + tRNA(Ile) <=> AMP + Diphosphate + L-Isoleucyl-tRNA(Ile) (R03656, EC 6.1.1.5). Catalysed by isoleucyl-tRNA synthetase: IPK37_15520.
  L-Leucine => L-Leucyl-tRNA. ATP + L-Leucine + tRNA(Leu) <=> AMP + Diphosphate + L-Leucyl-tRNA (R03657, EC 6.1.1.4). Catalysed by leucyl-tRNA synthetase: IPK37_15900.
  L-Lysine => L-Lysyl-tRNA. ATP + L-Lysine + tRNA(Lys) <=> AMP + Diphosphate + L-Lysyl-tRNA (R03658, EC 6.1.1.6). Catalysed by lysyl-tRNA synthetase, class I: IPK37_10570.
  L-Methionine => L-Methionyl-tRNA. ATP + L-Methionine + tRNA(Met) <=> AMP + Diphosphate + L-Methionyl-tRNA (R03659, EC 6.1.1.10). Catalysed by methionyl-tRNA synthetase: IPK37_12555.
  L-Methionyl-tRNA + 10-Formyltetrahydrofolate <=> Tetrahydrofolate + N-Formylmethionyl-tRNA (R03940, EC 2.1.2.9). Catalysed by methionyl-tRNA formyltransferase: IPK37_19330.
  L-Phenylalanine => L-Phenylalanyl-tRNA(Phe). ATP + L-Phenylalanine + tRNA(Phe) <=> AMP + Diphosphate + L-Phenylalanyl-tRNA(Phe) (R03660, EC 6.1.1.20). Catalysed by phenylalanyl-tRNA synthetase alpha chain: pheS (IPK37_00080); phenylalanyl-tRNA synthetase beta chain: IPK37_00075.
  L-Proline => L-Prolyl-tRNA(Pro). ATP + L-Proline + tRNA(Pro) <=> AMP + Diphosphate + L-Prolyl-tRNA(Pro) (R03661, EC 6.1.1.15). Catalysed by prolyl-tRNA synthetase: IPK37_00630.
  L-Serine => L-Seryl-tRNA(Ser). ATP + L-Serine + tRNA(Ser) <=> AMP + Diphosphate + L-Seryl-tRNA(Ser) (R03662, EC 6.1.1.11). Catalysed by seryl-tRNA synthetase: serS (IPK37_08680).
  L-Threonine => L-Threonyl-tRNA(Thr). ATP + L-Threonine + tRNA(Thr) <=> AMP + Diphosphate + L-Threonyl-tRNA(Thr) (R03663, EC 6.1.1.3). Catalysed by threonyl-tRNA synthetase: IPK37_16915.
  L-Tryptophan => L-Tryptophanyl-tRNA(Trp). ATP + L-Tryptophan + tRNA(Trp) <=> AMP + Diphosphate + L-Tryptophanyl-tRNA(Trp) (R03664, EC 6.1.1.2). Catalysed by tryptophanyl-tRNA synthetase: trpS (IPK37_19200).
  L-Valine => L-Valyl-tRNA(Val). ATP + L-Valine + tRNA(Val) <=> AMP + Diphosphate + L-Valyl-tRNA(Val) (R03665, EC 6.1.1.9). Catalysed by valyl-tRNA synthetase: valS (IPK37_15465).
  L-Aspartate => L-Aspartyl-tRNA(Asp). tRNA(Asp) + L-Aspartate + ATP <=> L-Aspartyl-tRNA(Asp) + Diphosphate + AMP (R05577, EC 6.1.1.12). Catalysed by aspartyl-tRNA synthetase: aspS (IPK37_19615).
  L-Glutamate => L-Glutamyl-tRNA(Glu). tRNA(Glu) + L-Glutamate + ATP <=> L-Glutamyl-tRNA(Glu) + Diphosphate + AMP (R05578, EC 6.1.1.17). Catalysed by glutamyl-tRNA synthetase: IPK37_01210.
  L-Serine => L-Seryl-tRNA(Sec). ATP + L-Serine + tRNA(Sec) <=> AMP + Diphosphate + L-Seryl-tRNA(Sec) (R08218, EC 6.1.1.11). Catalysed by seryl-tRNA synthetase: serS.
  L-Seryl-tRNA(Sec) => L-Selenocysteinyl-tRNA(Sec). L-Seryl-tRNA(Sec) + Selenophosphoric acid <=> L-Selenocysteinyl-tRNA(Sec) + Orthophosphate (R08219, EC 2.9.1.1). Catalysed by L-seryl-tRNA(Ser) seleniumtransferase: IPK37_11765.

## Other genes on the map
  IPK37_00345: tRNA-Ala [K14218]
  IPK37_07195: tRNA-Ala [K14218]
  IPK37_12420: tRNA-Ala [K14218]
  IPK37_01895: tRNA-Arg [K14219]
  IPK37_04365: tRNA-Arg [K14219]
  IPK37_12325: tRNA-Arg [K14219]
  IPK37_15295: tRNA-Arg [K14219]
  IPK37_16480: tRNA-Asn [K14220]
  IPK37_10990: tRNA-Asp [K14221]
  IPK37_18565: tRNA-Cys [K14222]
  IPK37_01190: tRNA-Gln [K14223]
  IPK37_12610: tRNA-Gln [K14223]
  IPK37_01185: tRNA-Glu [K14224]
  IPK37_10995: tRNA-Glu [K14224]
  IPK37_04570: tRNA-Gly [K14225]
  IPK37_15420: tRNA-Gly [K14225]
  IPK37_18570: tRNA-Gly [K14225]
  IPK37_15280: tRNA-His [K14226]
  IPK37_07170: tRNA-Ile [K14227]
  IPK37_07595: tRNA-Leu [K14228]
  IPK37_12730: tRNA-Leu [K14228]
  IPK37_14905: tRNA-Leu [K14228]
  IPK37_17510: tRNA-Leu [K14228]
  IPK37_18270: tRNA-Leu [K14228]
  IPK37_11065: tRNA-Lys [K14229]
  IPK37_14940: tRNA-Lys [K14229]
  IPK37_13170: tRNA-Met [K14230]
  IPK37_14225: tRNA-Met [K14230]
  IPK37_16700: tRNA-Ile [K14230]
  IPK37_10985: tRNA-Phe [K14231]
  IPK37_03560: tRNA-Pro [K14232]
  IPK37_15425: tRNA-Pro [K14232]
  IPK37_17120: tRNA-Pro [K14232]
  IPK37_03995: tRNA-Ser [K14233]
  IPK37_04115: tRNA-Ser [K14233]
  IPK37_04395: tRNA-Ser [K14233]
  IPK37_04415: tRNA-Ser [K14233]
  IPK37_03340: tRNA-Thr [K14234]
  IPK37_11355: tRNA-Thr [K14234]
  IPK37_13165: tRNA-Thr [K14234]
  IPK37_13205: tRNA-Trp [K14235]
  IPK37_13070: tRNA-Tyr [K14236]
  IPK37_16775: tRNA-Val [K14237]
  IPK37_18535: tRNA-Val [K14237]
  IPK37_18560: tRNA-Val [K14237]
  IPK37_11780: tRNA-Sec [K14238]
